# One carbon pool by folate - Ruminiclostridium papyrosolvens
KEGG pathway rpay00670
Organism: Ruminiclostridium papyrosolvens (Prokaryotes > Bacteria > Clostridia > Ruminiclostridium)
Projected from a reference pathway through KEGG orthologs, so not all of it need apply to this organism.
Class: Metabolism > Metabolism of cofactors and vitamins

## C1-unit interconversion, prokaryotes (module M00140, complete in this genome)
(1) Tetrahydrofolate <=> 5,10-Methylenetetrahydrofolate. 5,10-Methylenetetrahydrofolate + Glycine + H2O <=> Tetrahydrofolate + L-Serine (R00945, EC 2.1.2.1). Catalysed by glycine hydroxymethyltransferase: P0092_11770.
(2) 5,10-Methylenetetrahydrofolate <=> 5,10-Methenyltetrahydrofolate. 5,10-Methylenetetrahydrofolate + NADP+ <=> 5,10-Methenyltetrahydrofolate + NADPH (R01220, EC 1.5.1.5). Catalysed by methylenetetrahydrofolate dehydrogenase (NADP+) / methenyltetrahydrofolate cyclohydrolase: folD (P0092_09755).
(3) 5,10-Methenyltetrahydrofolate <=> 10-Formyltetrahydrofolate. 5,10-Methenyltetrahydrofolate + H2O <=> 10-Formyltetrahydrofolate + H+ (R01655, EC 3.5.4.9). Catalysed by methylenetetrahydrofolate dehydrogenase (NADP+) / methenyltetrahydrofolate cyclohydrolase: folD.
(4) 10-Formyltetrahydrofolate <=> Tetrahydrofolate. Tetrahydrofolate + Formate + ATP <=> ADP + Orthophosphate + 10-Formyltetrahydrofolate (R00943, EC 6.3.4.3). Catalysed by formate--tetrahydrofolate ligase: P0092_00105.

## Methionine degradation (module M00035, partly present)
(1) L-Methionine => S-Adenosyl-L-methionine. Orthophosphate + Diphosphate + S-Adenosyl-L-methionine <=> ATP + L-Methionine + H2O (R00177, EC 2.5.1.6). Catalysed by S-adenosylmethionine synthetase: metK (P0092_00405).
(2) S-Adenosyl-L-methionine => S-Adenosyl-L-homocysteine. S-Adenosyl-L-methionine + DNA cytosine <=> S-Adenosyl-L-homocysteine + 5-Methylcytosine in DNA (R04858, EC 2.1.1.37). Catalysed by DNA (cytosine-5)-methyltransferase 1: P0092_19290.
(3) S-Adenosyl-L-homocysteine => L-Homocysteine. S-Adenosyl-L-homocysteine + H2O <=> Adenosine + L-Homocysteine (R00192, EC 3.13.2.1). Catalysed by adenosylhomocysteinase: P0092_14440.
(4) L-Serine + L-Homocysteine => L-Cystathionine. Reaction R01290. No gene is listed for this step.

## Further reactions
- 5-Methyltetrahydrofolate <=> Tetrahydrofolate. 5-Methyltetrahydrofolate + L-Homocysteine <=> Tetrahydrofolate + L-Methionine (R00946, EC 2.1.1.13). Catalysed by 5-methyltetrahydrofolate--homocysteine methyltransferase: P0092_04350, P0092_06015; methionine synthase / methylenetetrahydrofolate reductase (NADH): P0092_04345.
- 5,10-Methylenetetrahydrofolate <=> Dihydrofolate. dUMP + 5,10-Methylenetetrahydrofolate <=> Dihydrofolate + dTMP (R02101, EC 2.1.1.45). Catalysed by thymidylate synthase: P0092_05700.
- Dihydrofolate <=> Tetrahydrofolate. Tetrahydrofolate + NAD+ <=> Dihydrofolate + NADH + H+ (R00936, EC 1.5.1.3). Catalysed by dihydrofolate reductase: P0092_05705.
- Dihydrofolate <=> Tetrahydrofolate. Tetrahydrofolate + NADP+ <=> Dihydrofolate + NADPH + H+ (R00939, EC 1.5.1.3). Catalysed by dihydrofolate reductase: P0092_05705.
- 5,10-Methylenetetrahydrofolate => 5-Methyltetrahydrofolate. 5-Methyltetrahydrofolate + NAD+ <=> 5,10-Methylenetetrahydrofolate + NADH + H+ (R07168, EC 1.5.1.54). Catalysed by methylenetetrahydrofolate reductase (NADH): metF (P0092_03450); methionine synthase / methylenetetrahydrofolate reductase (NADH): P0092_04345.
- Folinic acid => 5,10-Methenyltetrahydrofolate. ATP + Folinic acid + H+ <=> ADP + Orthophosphate + 5,10-Methenyltetrahydrofolate (R02301, EC 6.3.3.2). Catalysed by 5-formyltetrahydrofolate cyclo-ligase: P0092_14420.
- 5,10-Methenyltetrahydrofolate => Tetrahydrofolate. 5'-Phosphoribosylglycinamide + 5,10-Methenyltetrahydrofolate + H2O <=> 5'-Phosphoribosyl-N-formylglycinamide + Tetrahydrofolate (R04326, EC 2.1.2.2). Catalysed by phosphoribosylglycinamide formyltransferase 1: purN (P0092_14500).
- 10-Formyltetrahydrofolate <=> Tetrahydrofolate. 10-Formyltetrahydrofolate + 5'-Phosphoribosylglycinamide <=> Tetrahydrofolate + 5'-Phosphoribosyl-N-formylglycinamide (R04325, EC 2.1.2.2). Catalysed by phosphoribosylglycinamide formyltransferase 1: purN.
- 10-Formyltetrahydrofolate <=> Tetrahydrofolate. 10-Formyltetrahydrofolate + 1-(5'-Phosphoribosyl)-5-amino-4-imidazolecarboxamide <=> Tetrahydrofolate + 1-(5'-Phosphoribosyl)-5-formamido-4-imidazolecarboxamide (R04560, EC 2.1.2.3). Catalysed by phosphoribosylaminoimidazolecarboxamide formyltransferase / IMP cyclohydrolase: purH (P0092_14495).
- Folate => Tetrahydrofolate. Tetrahydrofolate + 2 NAD+ <=> Folate + 2 NADH + 2 H+ (R00937, EC 1.5.1.3). Catalysed by dihydrofolate reductase: P0092_05705.
- Folate => Tetrahydrofolate. Tetrahydrofolate + 2 NADP+ <=> Folate + 2 NADPH + 2 H+ (R00940, EC 1.5.1.3). Catalysed by dihydrofolate reductase: P0092_05705.
- Folate <=> Dihydrofolate. Dihydrofolate + NAD+ <=> Folate + NADH + H+ (R02235, EC 1.5.1.3). Catalysed by dihydrofolate reductase: P0092_05705.
- Folate <=> Dihydrofolate. Dihydrofolate + NADP+ <=> Folate + NADPH + H+ (R02236, EC 1.5.1.3). Catalysed by dihydrofolate reductase: P0092_05705.

## Modules complete in this genome
- Tetrahydrofolate biosynthesis, GTP => THF (M00126)
- C1-unit interconversion, prokaryotes (M00140)
